# One carbon pool by folate - Streptomyces chengbuensis
KEGG pathway sche00670
Organism: Streptomyces chengbuensis (Prokaryotes > Bacteria > Actinomycetota > Streptomyces)
Projected from a reference pathway through KEGG orthologs, so not all of it need apply to this organism.
Class: Metabolism > Metabolism of cofactors and vitamins

Betaine biosynthesis, choline => betaine (module M00555, complete in this genome)
Step 1: Choline => Betaine aldehyde. Choline + Oxygen <=> Betaine aldehyde + Hydrogen peroxide (R01022, EC 1.1.3.17). Catalysed by choline oxidase: QRN89_03425.
Step 2: Betaine aldehyde => Betaine. Betaine aldehyde + NAD+ + H2O <=> Betaine + NADH + 2 H+ (R02565, EC 1.2.1.8). Catalysed by betaine-aldehyde dehydrogenase: QRN89_03415, QRN89_21285, QRN89_25300, QRN89_25335. Alternatively: Betaine aldehyde + NADP+ + H2O <=> Betaine + NADPH + 2 H+ (R02566, EC 1.2.1.8). Catalysed by betaine-aldehyde dehydrogenase: QRN89_03415, QRN89_21285, QRN89_25300, QRN89_25335. Alternatively: Betaine aldehyde + Oxygen + H2O <=> Betaine + Hydrogen peroxide (R08211, EC 1.1.3.17). Catalysed by choline oxidase: QRN89_03425.

Methionine degradation (module M00035, complete in this genome)
Step 1: L-Methionine => S-Adenosyl-L-methionine. Orthophosphate + Diphosphate + S-Adenosyl-L-methionine <=> ATP + L-Methionine + H2O (R00177, EC 2.5.1.6). Catalysed by S-adenosylmethionine synthetase: metK (QRN89_05425).
Step 2: S-Adenosyl-L-methionine => S-Adenosyl-L-homocysteine. S-Adenosyl-L-methionine + DNA cytosine <=> S-Adenosyl-L-homocysteine + 5-Methylcytosine in DNA (R04858, EC 2.1.1.37). Catalysed by DNA (cytosine-5)-methyltransferase 1: QRN89_09805, QRN89_09810, QRN89_12870, QRN89_12875, QRN89_23710.
Step 3: S-Adenosyl-L-homocysteine => L-Homocysteine. S-Adenosyl-L-homocysteine + H2O <=> Adenosine + L-Homocysteine (R00192, EC 3.13.2.1). Catalysed by adenosylhomocysteinase: ahcY (QRN89_13625).
Step 4: L-Serine + L-Homocysteine => L-Cystathionine. L-Serine + L-Homocysteine <=> L-Cystathionine + H2O (R01290, EC 4.2.1.22). Catalysed by cystathionine beta-synthase: QRN89_13975.

C1-unit interconversion, prokaryotes (module M00140, partly present)
Step 1: Tetrahydrofolate <=> 5,10-Methylenetetrahydrofolate. 5,10-Methylenetetrahydrofolate + Glycine + H2O <=> Tetrahydrofolate + L-Serine (R00945, EC 2.1.2.1). Catalysed by glycine hydroxymethyltransferase: glyA (QRN89_03715), glyA (QRN89_21345), glyA (QRN89_23875), glyA (QRN89_24435).
Step 2: 5,10-Methylenetetrahydrofolate <=> 5,10-Methenyltetrahydrofolate. 5,10-Methylenetetrahydrofolate + NADP+ <=> 5,10-Methenyltetrahydrofolate + NADPH (R01220, EC 1.5.1.5). Catalysed by methylenetetrahydrofolate dehydrogenase (NADP+) / methenyltetrahydrofolate cyclohydrolase: QRN89_21265.
Step 3: 5,10-Methenyltetrahydrofolate <=> 10-Formyltetrahydrofolate. 5,10-Methenyltetrahydrofolate + H2O <=> 10-Formyltetrahydrofolate + H+ (R01655, EC 3.5.4.9). Catalysed by methylenetetrahydrofolate dehydrogenase (NADP+) / methenyltetrahydrofolate cyclohydrolase: QRN89_21265.
Step 4: 10-Formyltetrahydrofolate <=> Tetrahydrofolate. Reaction R00943. No gene is listed for this step.

Further reactions
- L-Cystathionine => L-Cysteine. L-Cystathionine + H2O <=> L-Cysteine + Ammonia + 2-Oxobutanoate (R01001, EC 4.4.1.1). Catalysed by cystathionine gamma-lyase: QRN89_17470.
- 5-Methyltetrahydrofolate <=> Tetrahydrofolate. 5-Methyltetrahydrofolate + L-Homocysteine <=> Tetrahydrofolate + L-Methionine (R00946, EC 2.1.1.13). Catalysed by 5-methyltetrahydrofolate--homocysteine methyltransferase: metH (QRN89_06385).
- Tetrahydrofolate <=> 5,10-Methylenetetrahydrofolate. [Protein]-S8-aminomethyldihydrolipoyllysine + Tetrahydrofolate <=> Dihydrolipoylprotein + 5,10-Methylenetetrahydrofolate + Ammonia (R04125, EC 2.1.2.10). Catalysed by glycine cleavage system T protein (aminomethyltransferase): gcvT (QRN89_24445).
- 5,10-Methylenetetrahydrofolate <=> Tetrahydrofolate. 5,10-Methylenetetrahydrofolate + dUMP + NADPH + H+ <=> Tetrahydrofolate + dTMP + NADP+ (R06613, EC 2.1.1.148). Catalysed by thymidylate synthase (FAD): thyX (QRN89_25650).
- 5,10-Methylenetetrahydrofolate => 5-Methyltetrahydrofolate. 5-Methyltetrahydrofolate + NAD+ <=> 5,10-Methylenetetrahydrofolate + NADH + H+ (R07168, EC 1.5.1.54). Catalysed by methylenetetrahydrofolate reductase (NADH): metF (QRN89_08770).
- 5,10-Methenyltetrahydrofolate => Folinic acid. Folinic acid <=> 5,10-Methenyltetrahydrofolate + H2O (R02300, EC 2.1.2.10). Catalysed by glycine cleavage system T protein (aminomethyltransferase): gcvT.
- Folinic acid => 5,10-Methenyltetrahydrofolate. ATP + Folinic acid + H+ <=> ADP + Orthophosphate + 5,10-Methenyltetrahydrofolate (R02301, EC 6.3.3.2). Catalysed by 5-formyltetrahydrofolate cyclo-ligase: QRN89_14520.
- 5,10-Methenyltetrahydrofolate => Tetrahydrofolate. 5'-Phosphoribosylglycinamide + 5,10-Methenyltetrahydrofolate + H2O <=> 5'-Phosphoribosyl-N-formylglycinamide + Tetrahydrofolate (R04326, EC 2.1.2.2). Catalysed by phosphoribosylglycinamide formyltransferase 1: purN (QRN89_21250).
- 10-Formyltetrahydrofolate => Tetrahydrofolate. 10-Formyltetrahydrofolate + H2O <=> Formate + Tetrahydrofolate (R00944, EC 3.5.1.10). Catalysed by formyltetrahydrofolate deformylase: purU (QRN89_15415).
- 10-Formyltetrahydrofolate <=> Tetrahydrofolate. 10-Formyltetrahydrofolate + 5'-Phosphoribosylglycinamide <=> Tetrahydrofolate + 5'-Phosphoribosyl-N-formylglycinamide (R04325, EC 2.1.2.2). Catalysed by phosphoribosylglycinamide formyltransferase 1: purN.
- 10-Formyltetrahydrofolate <=> Tetrahydrofolate. 10-Formyltetrahydrofolate + 1-(5'-Phosphoribosyl)-5-amino-4-imidazolecarboxamide <=> Tetrahydrofolate + 1-(5'-Phosphoribosyl)-5-formamido-4-imidazolecarboxamide (R04560, EC 2.1.2.3). Catalysed by phosphoribosylaminoimidazolecarboxamide formyltransferase / IMP cyclohydrolase: purH (QRN89_21255).
- L-Homocysteine => L-Methionine. S-Methyl-L-methionine + L-Homocysteine <=> 2 L-Methionine (R11063, EC 2.1.1.10). Catalysed by homocysteine S-methyltransferase: mmuM (QRN89_26555).

Other genes on the map
- gcvP (QRN89_04920): (GenBank) aminomethyl-transferring glycine dehydrogenase [K00281; EC 1.4.4.2]
- lpdA (QRN89_09145): (GenBank) dihydrolipoyl dehydrogenase [K00382; EC 1.8.1.4]
- gcvH (QRN89_24440): (GenBank) glycine cleavage system protein GcvH [K02437]

Modules complete in this genome
- Methionine degradation (M00035)
- Cysteine biosynthesis, homocysteine + serine => cysteine (M00338)
- Betaine biosynthesis, choline => betaine (M00555)
- Glycine cleavage system (M00621)
